EMBL GEMs Anaerobranca californiensis DSM 14826: Nucleotide Metabolism
Organism: Anaerobranca californiensis DSM 14826
3 reactions and 3 genes.
The model file names no subsystems; reactions are grouped by the subsystem or pathway that their identifiers have in BiGG, VMH, KEGG or MetaCyc, so a group may be only a fragment of its pathway.

- AMP + Inorganic triphosphate ⇌ ADP + Diphosphate in the cytosol. Adenylate kinase (Inorganic triphosphate) (EC 2.7.4.3), encoded by WP_072906745.1.
- CMP + H+ + H2O → Ammonium + UMP in the cytosol. CMP deaminase (EC 3.5.4.12), encoded by WP_072906407.1.
- ATP + Ammonium + UTP → ADP + CTP + 2 H+ + Phosphate in the cytosol. CTP synthase  NH3 (EC 6.3.4.2), encoded by WP_072906340.1.

Genes: WP_072906745.1, WP_072906407.1, WP_072906340.1